# Rpl13
Organism: Rattus norvegicus (translated from human by orthology)
Evidence: text mining, prediction, high-throughput screens or automatic expansion of pathway diagrams; not curated as such by hand
Identifier: P41123
Protein name: Large ribosomal subunit protein eL13

Text-mined or predicted regulation:
E2f4 regulates transcription of Rpl13 [HTRIdb, PAZAR, DoRothEA confidence D; PMID 17531812]
Transcription factors without a cited paper, each regulates transcription of Rpl13: A0A8I5ZJF5, Nr1h2, Smad5, Zkscan1 [ReMap, DoRothEA confidence D]; A0A8I5ZMQ8, A6IHU9, Egr1, Esr1, Ets1, Fos, Foxa1, Gata3, Hnf4a, Tfap2c [PAZAR, DoRothEA confidence D]; A6JNM5 [IntAct, DoRothEA confidence D]; Taf1 [ENCODE-proximal]